# Sulfur relay system - Streptococcus anginosus SA1
KEGG pathway sans04122
Organism: Streptococcus anginosus SA1 (Prokaryotes > Bacteria > Bacilli > Streptococcus)
Derived from the reference map by orthology, which does not show that the pathway is active here.
Class: Genetic Information Processing > Folding, sorting and degradation

Interactions and regulation (reference wiring, genes placed by orthology):
Key: -> activation, -| inhibition, => induced expression, =| repressed expression, --- binding, -+- dissociation, ..> indirect effect, -/- lost interaction, ... state change.
DK43_04560 [iscS]/DK43_06385 [iscS] -> DK43_06380 [thiI]

Genes:
DK43_04560: cysteine desulfurase [K04487; EC 2.8.1.7]
DK43_06385: aminotransferase V [K04487; EC 2.8.1.7]
DK43_00255: thiouridylase [K00566; EC 2.8.1.13]
DK43_06380: thiamine biosynthesis protein ThiI [K03151; EC 2.8.1.4]
